MapMan bin: Coenzyme metabolism > chlorophyll metabolism > chlorophyll catabolism > chlorophyll b reductase complex
Species: Citrus clementina
Database: MapMan bin assignment (PLAZA 5.0)
Identifier: 7.13.2.4
Parent bin: Coenzyme metabolism > chlorophyll metabolism > chlorophyll catabolism
Child terms with annotated genes: Coenzyme metabolism > chlorophyll metabolism > chlorophyll catabolism > chlorophyll b reductase complex > component NYC1 (1); Coenzyme metabolism > chlorophyll metabolism > chlorophyll catabolism > chlorophyll b reductase complex > component NOL (1)

Coenzyme metabolism > chlorophyll metabolism > chlorophyll catabolism > chlorophyll b reductase complex > component NYC1 (1):
LOC18055723

Coenzyme metabolism > chlorophyll metabolism > chlorophyll catabolism > chlorophyll b reductase complex > component NOL (1):
LOC18051813
